Organism: Musa acuminata
Source: MapMan bin assignment (PLAZA 5.0)

Genes assigned to this bin (1):
- Ma04_g34060

MapMan bin: Chromatin organisation > nucleosome remodeling > other chromatin remodeling activities > SSO1653-like group > chromatin remodeling factor (Mot1)
Identifier: 12.4.8.2.2
Parent bin: Chromatin organisation > nucleosome remodeling > other chromatin remodeling activities > SSO1653-like group
